# Photobacterium sp. TY1-4

Carbohydrate-active enzymes of this genome, by CAZy family (locus or protein name [GenBank protein]).
Taxonomy ID: 2899122
Lineage: cellular organisms; Bacteria; Pseudomonadati; Pseudomonadota; Gammaproteobacteria; Vibrionales; Vibrionaceae; Photobacterium; unclassified Photobacterium
Glycoside Hydrolases (GH) in 39 proteins; GlycosylTransferases (GT) in 34 proteins; Polysaccharide Lyases (PL) in 2 proteins; Carbohydrate Esterases (CE) in 8 proteins; Auxiliary Activitys (AA) in 1 proteins; Carbohydrate-Binding Modules (CBM) in 16 proteins

GH1
  NH461_06700 (AscB) [UXI02448.1]
GH3
  NH461_18165 (NagZ) [UXI04038.1]
GH4
  NH461_14175 [UXI02919.1]
GH9
  NH461_14005 [UXI00900.1]
GH13
  NH461_19655 [UXI04306.1]
  NH461_19615 [UXI04299.1]
  NH461_22645 [UXI04626.1]
  NH461_19635 [UXI04605.1]
  NH461_10600 (TreC) [UXI00266.1]
GH18
  NH461_23105 [UXI03316.1]
GH18+CBM5
  NH461_19950 [UXI04363.1]
GH19
  NH461_09220 [UXI02868.1]
GH20
  NH461_14015 [UXI00901.1]
GH23
  NH461_12860 (MltF) [UXI00689.1]
  NH461_04185 [UXI01990.1]
  NH461_21965 [UXI03108.1]
  NH461_13385 (SltY) [UXI02912.1]
  NH461_02285 (MltC) [UXI01693.1]
GH23+CBM50
  NH461_07880 [UXI02669.1]
GH23+CBM50+CBM50+CBM50
  NH461_03400 [UXI01879.1]
GH31
  NH461_21180 [UXI02967.1]
  NH461_09300 [UXI00030.1]
GH73
  NH461_12365 (FlgJ) [UXI00596.1]
GH77
  NH461_17545 (MalQ) [UXI03926.1]
GH94
  NH461_14020 [UXI00902.1]
GH102
  NH461_03015 (MltA) [UXI01812.1]
GH103
  NH461_04855 [UXI02114.1]
GH133
  NH461_19595 [UXI04295.1]
GH166+CE21
  NH461_18270 [UXI04058.1]
GHnc
  NH461_08120 [UXI02713.1]
  NH461_02805 [UXI01779.1]
  NH461_10755 (MltG) [UXI00295.1]
  NH461_03545 [UXI01906.1]
GT1
  NH461_14535 [UXI00990.1]
GT2
  NH461_12065 [UXI00539.1]
  NH461_00885 (fragment) [UXI02786.1]
  NH461_14030 [UXI00904.1]
  NH461_10470 [UXI00240.1]
  NH461_00845 [UXI01448.1]
  NH461_11970 [UXI00525.1]
  NH461_10425 [UXI00233.1]
GT4
  NH461_18245 (PelF) [UXI04053.1]
  NH461_11945 [UXI00520.1]
  NH461_10500 [UXI00246.1]
  NH461_10465 [UXI02882.1]
  NH461_00895 [UXI01457.1]
  NH461_10430 [UXI00234.1]
GT4+GT4
  NH461_12080 [UXI00542.1]
GT5
  NH461_19645 (GlgA) [UXI04304.1]
GT9
  NH461_00870 (WaaF) [UXI01453.1]
  NH461_00850 [UXI01449.1]
  NH461_00840 [UXI01447.1]
GT19
  NH461_03210 (LpxB) [UXI01849.1]
GT28
  NH461_01930 (MurG) [UXI02797.1]
GT30
  NH461_00865 (WaaA) [UXI01452.1]
GT32
  NH461_00860 [UXI01451.1]
GT35
  NH461_17540 [UXI03925.1]
GT51
  NH461_20225 (MrcB) [UXI04417.1]
  NH461_02165 (MrcB) [UXI02802.1]
  NH461_03615 (MtgA) [UXI01919.1]
  NH461_01135 [UXI01504.1]
GT119
  NH461_01925 (FtsW) [UXI01645.1]
  NH461_03550 (MrdB) [UXI01907.1]
GT121
  NH461_00890 [UXI01456.1]
  NH461_10440 [UXI00236.1]
GTnc
  NH461_10450 [UXI00237.1]
  NH461_12075 [UXI00541.1]
PL5
  NH461_04430 [UXI02034.1]
PL8
  NH461_09860 [UXI00129.1]
CE2
  NH461_14080 [UXI00913.1]
CE4
  NH461_20675 (PuuE) [UXI04503.1]
CE4+CBM12+CBM12
  NH461_14195 [UXI00928.1]
CE9
  NH461_19165 (NagA) [UXI04222.1]
  NH461_04585 (NagA) [UXI02063.1]
  NH461_21060 (NagA) [UXI02945.1]
CE11
  NH461_01955 (LpxC) [UXI01649.1]
AA10+CBM5
  NH461_22040 [UXI03123.1]
CBM5+GH18+CBM5
  NH461_06835 [UXI02473.1]
CBM34+GH13
  NH461_07360 (MalZ) [UXI02853.1]
CBM41+CBM48+GH13+GH13
  NH461_21435 (PulA) [UXI03012.1]
CBM48+GH13
  NH461_17550 (GlgB) [UXI04579.1]
  NH461_19630 (GlgX) [UXI04302.1]
  NH461_13465 (GlgX) [UXI00798.1]
CBM50
  NH461_02655 (NlpD) [UXI01763.1]
  NH461_16285 [UXI01267.1]
  NH461_04740 (MepM) [UXI02093.1]
CBM50+CBM50+CBM50
  NH461_15070 [UXI01084.1]